Organism: Subdoligranulum variabile DSM 15176. Proteins placed by automatic annotation (unreviewed entries).

Sub-pathway: CoA from (R)-pantothenate
Step 1 of 5: pantothenate kinase (EC 2.7.1.33). Genes: coaX (SUBVAR_05546, D1PMI6), coaX (SUBVAR_06660, D1PQJ1)
  (R)-pantothenate + ATP = (R)-4'-phosphopantothenate + ADP + H(+) [RHEA:16373]
Step 3 of 5: phosphopantothenoylcysteine decarboxylase (EC 4.1.1.36); phosphopantothenate--cysteine ligase (CTP) (EC 6.3.2.5). Genes: coaBC (SUBVAR_05545, D1PMI5)
  N-[(R)-4-phosphopantothenoyl]-L-cysteine + H(+) = (R)-4'-phosphopantetheine + CO2 [RHEA:16793]
  (R)-4'-phosphopantothenate + L-cysteine + CTP = N-[(R)-4-phosphopantothenoyl]-L-cysteine + CMP + diphosphate + H(+) [RHEA:19397]
Step 4 of 5: pantetheine-phosphate adenylyltransferase (EC 2.7.7.3). Genes: coaD (SUBVAR_04391, D1PJ71)
  (R)-4'-phosphopantetheine + ATP + H(+) = 3'-dephospho-CoA + diphosphate [RHEA:19801]
Step 5 of 5: dephospho-CoA kinase (EC 2.7.1.24). Genes: coaE (SUBVAR_05008, D1PKX3)
  3'-dephospho-CoA + ATP = ADP + CoA + H(+) [RHEA:18245]

Pathway: coenzyme A biosynthesis (cofactor biosynthesis) in Subdoligranulum variabile DSM 15176.
